Pathway: Caprolactam degradation - Variibacter gotjawalensis
KEGG pathway vgo00930
Organism: Variibacter gotjawalensis (Prokaryotes > Bacteria > Alphaproteobacteria > Variibacter)
Genes are placed on KEGG's reference pathway by orthology. The organism may not use every step.
Class: Metabolism > Xenobiotics biodegradation and metabolism

Reactions:
* epsilon-Caprolactone => 6-Hydroxyhexanoic acid. epsilon-Caprolactone + H2O <=> 6-Hydroxyhexanoic acid (R03751, EC 3.1.1.17). Catalysed by gluconolactonase: gnl_1 (GJW-30_1_00851), gnl_2 (GJW-30_1_03851), GJW-30_1_04186.
* 5-Carboxy-2-pentenoyl-CoA => (3S)-3-Hydroxyadipyl-CoA. 5-Carboxy-2-pentenoyl-CoA + H2O <=> (3S)-3-Hydroxyadipyl-CoA (R06942, EC 4.2.1.17). Catalysed by enoyl-CoA hydratase: echA8_10 (GJW-30_1_04354); 3-hydroxyacyl-CoA dehydrogenase / enoyl-CoA hydratase / 3-hydroxybutyryl-CoA epimerase: fadJ_1 (GJW-30_1_02464).
* (3S)-3-Hydroxyadipyl-CoA => 3-Oxoadipyl-CoA. (3S)-3-Hydroxyadipyl-CoA + NAD+ <=> 3-Oxoadipyl-CoA + NADH + H+ (R06941, EC 1.1.1.35). Catalysed by 3-hydroxyacyl-CoA dehydrogenase / enoyl-CoA hydratase / 3-hydroxybutyryl-CoA epimerase: fadJ_1.
* Cyclohexyl isocyanide => N-Cyclohexylformamide. N-Cyclohexylformamide <=> Cyclohexyl isocyanide + H2O (R05771, EC 4.2.1.103). Catalysed by cyclohexyl-isocyanide hydratase: inhA_1 (GJW-30_1_00522).
